Organism: Pseudomonas alkylphenolica. Proteins placed by automatic annotation (unreviewed entries).

Member: 6-carboxytetrahydropterin synthase (EC 4.1.2.50). Genes: queD (GPJ81_17450, A0A6I6HDI8)
  7,8-dihydroneopterin 3'-triphosphate + H2O = 6-carboxy-5,6,7,8-tetrahydropterin + triphosphate + acetaldehyde + 2 H(+) [RHEA:27966]
Member: 7-carboxy-7-deazaguanine synthase (EC 4.3.99.3). Genes: queE (GPJ81_20110, A0A077FCT7)
  6-carboxy-5,6,7,8-tetrahydropterin + H(+) = 7-carboxy-7-carbaguanine + NH4(+) [RHEA:27974]
Member: 7-cyano-7-deazaguanine synthase (EC 6.3.4.20). Genes: queC (GPJ81_20105, A0A6I6HAQ9)
  7-carboxy-7-carbaguanine + NH4(+) + 2 ATP = 7-cyano-7-carbaguanine + 2 AMP + 2 diphosphate + 2 H(+) [RHEA:27982]

Pathway: 7-cyano-7-deazaguanine biosynthesis (purine metabolism) in Pseudomonas alkylphenolica.
